Organism: Davidia involucrata
Source: MapMan bin assignment (PLAZA 5.0)

Cysteine-type peptidase activities (61):
Dinv03516, Dinv04619, Dinv04620, Dinv04621, Dinv04623, Dinv05502, Dinv08782, Dinv08783, Dinv08790, Dinv08791, Dinv08792, Dinv09910, Dinv11034, Dinv11477, Dinv13473, Dinv15275, Dinv15747, Dinv16477, Dinv16759, Dinv16760, Dinv19207, Dinv20325, Dinv21593, Dinv21674, Dinv23261,
Dinv23303, Dinv23422, Dinv23480, Dinv23550, Dinv24140, Dinv24260, Dinv24492, Dinv25557, Dinv26855, Dinv27965, Dinv28391, Dinv30024, Dinv30026, Dinv30927, Dinv31983, Dinv35929, Dinv36051, Dinv36386, Dinv36564, Dinv39098, Dinv39182, Dinv39274, Dinv39394, Dinv39469, Dinv39475,
Dinv40661, Dinv40669, Dinv41331, Dinv41332, Dinv41540, Dinv42022, Dinv42809, Dinv42811, Dinv43289, Dinv43290, Dinv43292

Serine-type peptidase activities (203):
Dinv35984, Dinv21696, Dinv35190, Dinv42134, Dinv03281, Dinv25811, Dinv25171, Dinv29394, Dinv20390, Dinv43253, Dinv23211, Dinv35985, Dinv40524, Dinv42243, Dinv41612, Dinv35070, Dinv12569, Dinv34709, Dinv19169, Dinv22875, Dinv33487, Dinv24436, Dinv04558, Dinv11707, Dinv07430,
Dinv21154, Dinv29392, Dinv29365, Dinv25810, Dinv19362, Dinv41121, Dinv12562, Dinv12563, Dinv06541, Dinv39241, Dinv40062, Dinv19136, Dinv16273, Dinv43402, Dinv39339, Dinv32129, Dinv18767, Dinv06795, Dinv07429, Dinv41759, Dinv10659, Dinv07392, Dinv24540, Dinv15372, Dinv06055,
Dinv36641, Dinv14091, Dinv31333, Dinv19328, Dinv23209, Dinv11792, Dinv32130, Dinv19265, Dinv42244, Dinv29395, Dinv28806, Dinv37678, Dinv32236, Dinv06776, Dinv43278, Dinv34715, Dinv24959, Dinv27085, Dinv29278, Dinv40313, Dinv31239, Dinv39301, Dinv26971, Dinv27080, Dinv44254,
Dinv43135, Dinv25092, Dinv09542, Dinv40893, Dinv34114, Dinv27083, Dinv13735, Dinv07651, Dinv11791, Dinv32131, Dinv42964, Dinv31339, Dinv29491, Dinv42847, Dinv31796, Dinv13936, Dinv11793, Dinv40424, Dinv23580, Dinv16072, Dinv17080, Dinv41229, Dinv31337, Dinv21477, Dinv23248,
Dinv28902, Dinv06966, Dinv42399, Dinv06522, Dinv33118, Dinv16705, Dinv28468, Dinv35592, Dinv24440, Dinv07652, Dinv08004, Dinv17436, Dinv01255, Dinv20684, Dinv28517, Dinv17618, Dinv00575, Dinv22753, Dinv30253, Dinv42081, Dinv14879, Dinv23541, Dinv39063, Dinv19380, Dinv12565,
Dinv39067, Dinv02038, Dinv35336, Dinv13484, Dinv31336, Dinv06830, Dinv11786, Dinv32410, Dinv25551, Dinv39783, Dinv07391, Dinv41168, Dinv43065, Dinv38747, Dinv37752, Dinv36836, Dinv21120, Dinv10101, Dinv11299, Dinv24447, Dinv11723, Dinv36388, Dinv42245, Dinv25135, Dinv29280,
Dinv35036, Dinv29281, Dinv22082, Dinv28425, Dinv35986, Dinv41368, Dinv42822, Dinv41404, Dinv10109, Dinv17333, Dinv38150, Dinv37164, Dinv07363, Dinv09543, Dinv22794, Dinv42229, Dinv18456, Dinv08256, Dinv30892, Dinv32994, Dinv39468, Dinv27078, Dinv33827, Dinv34844, Dinv29636,
Dinv03569, Dinv34716, Dinv40339, Dinv22933, Dinv11978, Dinv21328, Dinv41230, Dinv34731, Dinv05720, Dinv25433, Dinv30808, Dinv10446, Dinv20427, Dinv03206, Dinv19001, Dinv39025, Dinv09581, Dinv38998, Dinv23339, Dinv17016, Dinv28249, Dinv44177, Dinv35833, Dinv14428, Dinv09116,
Dinv23388, Dinv04177, Dinv38623

Aspartic-type peptidase activities (93):
Dinv37457, Dinv22696, Dinv08640, Dinv02264, Dinv05266, Dinv38399, Dinv10246, Dinv40137, Dinv18863, Dinv26888, Dinv29397, Dinv08558, Dinv10944, Dinv29089, Dinv32597, Dinv37364, Dinv15373, Dinv26033, Dinv27327, Dinv21117, Dinv28180, Dinv18172, Dinv18828, Dinv08557, Dinv35120,
Dinv02263, Dinv19047, Dinv14637, Dinv05209, Dinv40421, Dinv44485, Dinv01361, Dinv44848, Dinv09812, Dinv10869, Dinv12560, Dinv17086, Dinv34352, Dinv21428, Dinv12330, Dinv37456, Dinv31748, Dinv08133, Dinv27291, Dinv08642, Dinv13048, Dinv40138, Dinv32022, Dinv21634, Dinv19861,
Dinv08641, Dinv32949, Dinv30337, Dinv40134, Dinv41184, Dinv40135, Dinv14640, Dinv27292, Dinv17733, Dinv21945, Dinv09434, Dinv42451, Dinv35837, Dinv23966, Dinv38400, Dinv20071, Dinv40132, Dinv44990, Dinv05136, Dinv11246, Dinv40133, Dinv09623, Dinv10239, Dinv05408, Dinv06766,
Dinv10243, Dinv30054, Dinv27293, Dinv16510, Dinv18173, Dinv02268, Dinv40136, Dinv13924, Dinv43527, Dinv44737, Dinv37458, Dinv15374, Dinv37153, Dinv14639, Dinv30949, Dinv24514, Dinv18595, Dinv24723

Threonine-type peptidase activities (4):
Dinv42273, Dinv19512, Dinv21971, Dinv36707

Metallopeptidase activities (73):
Dinv00382, Dinv04861, Dinv05469, Dinv05534, Dinv06194, Dinv06262, Dinv07209, Dinv08003, Dinv08368, Dinv09598, Dinv10966, Dinv11004, Dinv11150, Dinv11819, Dinv11910, Dinv12453, Dinv12479, Dinv14464, Dinv14603, Dinv17289, Dinv21127, Dinv21150, Dinv22890, Dinv22965, Dinv24908,
Dinv24913, Dinv25662, Dinv25689, Dinv27004, Dinv27302, Dinv28521, Dinv28618, Dinv28728, Dinv29403, Dinv29552, Dinv30406, Dinv31116, Dinv31120, Dinv31732, Dinv31928, Dinv31939, Dinv32361, Dinv32510, Dinv33339, Dinv35013, Dinv35014, Dinv35015, Dinv35016, Dinv35311, Dinv35584,
Dinv36042, Dinv36438, Dinv36726, Dinv36730, Dinv37160, Dinv37625, Dinv37887, Dinv38927, Dinv39153, Dinv39382, Dinv39591, Dinv39598, Dinv39866, Dinv41379, Dinv41826, Dinv42255, Dinv42283, Dinv42855, Dinv43245, Dinv43654, Dinv43851, Dinv44106, Dinv44138

Protease inhibitor activities (44):
Dinv01236, Dinv01237, Dinv02124, Dinv04608, Dinv04609, Dinv05239, Dinv05240, Dinv08278, Dinv10701, Dinv10702, Dinv10703, Dinv10704, Dinv10705, Dinv10707, Dinv10708, Dinv10709, Dinv10710, Dinv10711, Dinv10713, Dinv10714, Dinv12306, Dinv12307, Dinv12308, Dinv12309, Dinv13809,
Dinv13973, Dinv14671, Dinv14880, Dinv15409, Dinv23236, Dinv29331, Dinv29332, Dinv29336, Dinv31994, Dinv36004, Dinv36150, Dinv36278, Dinv37146, Dinv39349, Dinv43524, Dinv43966, Dinv44642, Dinv44643, Dinv44644

MapMan bin: Protein homeostasis > proteolysis
Identifier: 19.4
Parent bin: Protein homeostasis
Child terms with annotated genes: Protein homeostasis > proteolysis > cysteine-type peptidase activities (61); Protein homeostasis > proteolysis > serine-type peptidase activities (203); Protein homeostasis > proteolysis > aspartic-type peptidase activities (93); Protein homeostasis > proteolysis > threonine-type peptidase activities (4); Protein homeostasis > proteolysis > metallopeptidase activities (73); Protein homeostasis > proteolysis > protease inhibitor activities (44)
